Organism: Weizmannia acidilactici. Proteins placed by automatic annotation (unreviewed entries).

Member: molybdopterin molybdotransferase (EC 2.10.1.1). Genes: BpJC7_07270 (A0A5J4JKD5)
  adenylyl-molybdopterin + molybdate = Mo-molybdopterin + AMP + H(+) [RHEA:35047]
Member: GTP 3',8-cyclase (EC 4.1.99.22). Genes: moaA (BpJC7_07240, A0A5J4JCC1)
  GTP + AH2 + S-adenosyl-L-methionine = (8S)-3',8-cyclo-7,8-dihydroguanosine 5'-triphosphate + 5'-deoxyadenosine + L-methionine + A + H(+) [RHEA:49576]
Member: cyclic pyranopterin monophosphate synthase (EC 4.6.1.17). Genes: moaC (BpJC7_07310, A0A5J4JGG9)
  (8S)-3',8-cyclo-7,8-dihydroguanosine 5'-triphosphate = cyclic pyranopterin phosphate + diphosphate [RHEA:49580]
Other members. Genes: moaB (BpJC7_07250, A0A5J4J342), moaD (BpJC7_07300, A0A5J4JG12)

Pathway: molybdopterin biosynthesis (cofactor biosynthesis) in Weizmannia acidilactici.
